# Prostate cancer - Oryx dammah (scimitar-horned oryx)
KEGG pathway oda05215
Organism: Oryx dammah (scimitar-horned oryx) (Eukaryotes > Animals > Mammals > Artiodactyla)
Derived from the reference map by orthology, which does not show that the pathway is active here.
Class: Human Diseases > Cancer: specific types

Interactions and regulation (reference wiring, genes placed by orthology)
* GSTP1/120874785 [GSTP] has lost its interaction with 2-Amino-1-methyl-6-phenylimidazo[4,5-b]pyridine.
* CDKN1B has lost its interaction with the complex of CDK2 + CCNE1/CCNE2.
* The complex of CDK2 + CCNE1/CCNE2 phosphorylates RB1.
* PTEN has lost its interaction with Phosphatidylinositol-3,4,5-trisphosphate.
* NKX3-1 has lost its interaction with AKT2/AKT1/AKT3.
* AKT2/AKT1/AKT3 activates MDM2, CHUK/IKBKB/IKBKG and MTOR by phosphorylation.
* AKT2/AKT1/AKT3 inhibits CASP9, BAD, FOXO1, CDKN1A, CDKN1B and GSK3B by phosphorylation.
* CHUK/IKBKB/IKBKG phosphorylates NFKBIA.
* MDM2 inhibits TP53.
* GSK3B inhibits ATF4 group (ATF4, CREB1, CREB5, CREB3L4, CREB3L3, CREB3L1, CREB3L2, CREB3) and CTNNB1 by phosphorylation.
* ATF4 group inhibits EP300/CREBBP.
* EP300/CREBBP has lost its interaction with TP53.
* CTNNB1 inhibits EP300/CREBBP.
* CTNNB1 activates TCF7 group (TCF7, TCF7L1, TCF7L2, LEF1).
* TCF7 group induces expression of CCND1.
* E2F1/E2F2/E2F3 dissociates from RB1.
* EGF group (EGF, PDGFA, PDGFB, INS, PDGFC, PDGFD, IGF1, TGFA) activates EGFR group (EGFR, FGFR1, PDGFRA, ERBB2, INSRR, IGF1R, PDGFRB, FGFR2).
* EGFR group activates PIK3CB group (PIK3CB, PIK3CA, PIK3CD, PIK3R2, PIK3R1, 120856226 [PIK3R1_2_3]) and GRB2.
* PIK3CB group activates PDPK1 and AKT2/AKT1/AKT3 via Phosphatidylinositol-3,4,5-trisphosphate.
* PDPK1 activates AKT2/AKT1/AKT3 by phosphorylation.
* GRB2 activates SOS1/SOS2.
* SOS1/SOS2 activates HRAS/KRAS/NRAS.
* HRAS/KRAS/NRAS activates BRAF/RAF1/ARAF.
* BRAF/RAF1/ARAF activates MAP2K1/MAP2K2/120860906 [MAP2K1] by phosphorylation.
* MAP2K1/MAP2K2/120860906 [MAP2K1] activates MAPK1/MAPK3/120882996 [ERK] by phosphorylation.
* MAPK1/MAPK3/120882996 [ERK] acts indirectly on AR.
* NFKB1/RELA dissociates from NFKBIA.
* NFKB1/RELA induces expression of BCL2.
* Dihydrotestosterone activates the complex of AR + HSP90AB1/HSP90AA1/HSP90B1.
* The complex of AR + HSP90AB1/HSP90AA1/HSP90B1 activates AR.
* Testosterone activates the complex of AR + HSP90AB1/HSP90AA1/HSP90B1.
* Progesterone/Flutamide/Estradiol-17beta activates the complex of AR + HSP90AB1/HSP90AA1/HSP90B1.

Genes
* PIK3CB (120857849): phosphatidylinositol 4,5-bisphosphate 3-kinase catalytic subunit beta isoform [K00922; EC 2.7.1.153]
* PIK3CA (120871400): phosphatidylinositol 4,5-bisphosphate 3-kinase catalytic subunit alpha isoform [K00922; EC 2.7.1.153]
* PIK3CD (120880186): phosphatidylinositol 4,5-bisphosphate 3-kinase catalytic subunit delta isoform isoform X1 [K00922; EC 2.7.1.153]
* PTEN (120873785): phosphatidylinositol-3,4,5-trisphosphate 3-phosphatase and dual-specificity protein phosphatase PTEN [K01110; EC 3.1.3.16, 3.1.3.48, 3.1.3.67]
* PLAT (120865899): tissue plasminogen activator [K01343; EC 3.4.21.68]
* PLAU (120865293): urokinase plasminogen activator [K01348; EC 3.4.21.73]
* MMP3 (120876149): matrix metalloproteinase-3 (stromelysin 1, progelatinase) [K01394; EC 3.4.24.17]
* MMP9 (120869126): matrix metalloproteinase-9 (gelatinase B) [K01403; EC 3.4.24.35]
* CTNNB1 (120867709): catenin beta-1 [K02105]
* BAD (120874698): Bcl-2-antagonist of cell death [K02158]
* BCL2 (120880862): apoptosis regulator Bcl-2 [K02161]
* CDK2 (120857423): cyclin-dependent kinase 2 isoform X1 [K02206; EC 2.7.11.22]
* NFKB1 (120861869): nuclear factor NF-kappa-B p105 subunit isoform X1 [K02580]
* TCF7 (120863661): transcription factor 7 isoform X1 [K02620]
* 120856226: phosphatidylinositol 3-kinase regulatory subunit gamma [K02649]
* PIK3R2 (120864210): phosphatidylinositol 3-kinase regulatory subunit beta isoform X1 [K02649]
* PIK3R1 (120879604): phosphatidylinositol 3-kinase regulatory subunit alpha isoform X1 [K02649]
* HRAS (120874214): GTPase HRas isoform X1 [K02833]
* GSK3B (120871233): glycogen synthase kinase-3 beta isoform X1 [K03083; EC 2.7.11.26]
* SOS1 (120851694): son of sevenless homolog 1 isoform X1 [K03099]
* SOS2 (120853124): son of sevenless homolog 2 [K03099]
* HSP90AB1 (120870074): heat shock protein HSP 90-beta [K04079]
* HSP90AA1 (120875165): heat shock protein HSP 90-alpha [K04079]
* EGF (120862277): LOW QUALITY PROTEIN: pro-epidermal growth factor [K04357]
* PDGFA (120882986): platelet-derived growth factor subunit A [K04359]
* EGFR (120867903): epidermal growth factor receptor [K04361; EC 2.7.10.1]
* FGFR1 (120865665): fibroblast growth factor receptor 1 isoform X1 [K04362; EC 2.7.10.1]
* PDGFRA (120862113): platelet-derived growth factor receptor alpha [K04363; EC 2.7.10.1]
* GRB2 (120866765): growth factor receptor-bound protein 2 [K04364]
* BRAF (120877657): serine/threonine-protein kinase B-raf isoform X1 [K04365; EC 2.7.11.1]
* RAF1 (120868108): RAF proto-oncogene serine/threonine-protein kinase isoform X1 [K04366; EC 2.7.11.1]
* MAP2K1 (120852527): dual specificity mitogen-activated protein kinase kinase 1 isoform X1 [K04368; EC 2.7.12.2]
* 120860906: dual specificity mitogen-activated protein kinase kinase 1 isoform X1 [K04368; EC 2.7.12.2]
* MAP2K2 (120864821): dual specificity mitogen-activated protein kinase kinase 2 isoform X1 [K04369; EC 2.7.12.2]
* MAPK1 (120871418): mitogen-activated protein kinase 1 [K04371; EC 2.7.11.24]
* MAPK3 (120876943): mitogen-activated protein kinase 3 [K04371; EC 2.7.11.24]
* 120882996: mitogen-activated protein kinase 1-like [K04371; EC 2.7.11.24]
* ATF4 (120857618): cyclic AMP-dependent transcription factor ATF-4 [K04374]
* IL1R2 (120883611): interleukin 1 receptor type II [K04387]
* CASP9 (120880582): caspase 9 [K04399; EC 3.4.22.62]
* TP53 (120866037): cellular tumor antigen p53 isoform X1 [K04451]
* AKT2 (120872394): RAC-beta serine/threonine-protein kinase isoform X1 [K04456; EC 2.7.11.1]
* AKT1 (120875130): RAC-alpha serine/threonine-protein kinase [K04456; EC 2.7.11.1]
* AKT3 (120880303): RAC-gamma serine/threonine-protein kinase isoform X1 [K04456; EC 2.7.11.1]
* CHUK (120873530): inhibitor of nuclear factor kappa-B kinase subunit alpha isoform X1 [K04467; EC 2.7.11.10]
* TCF7L1 (120851515): transcription factor 7-like 1 [K04490]
* TCF7L2 (120873902): transcription factor 7-like 2 isoform X1 [K04491]
* LEF1 (120861741): lymphoid enhancer-binding factor 1 isoform X1 [K04492]
* EP300 (120857601): histone acetyltransferase p300 [K04498; EC 2.3.1.48]
* CREBBP (120874330): E1A/CREB-binding protein [K04498; EC 2.3.1.48]
* CCND1 (120874144): G1/S-specific cyclin-D1 [K04503]
* INS (120874170): insulin [K04526]
* GRM1 (120862584): metabotropic glutamate receptor 1 isoform X1 [K04603]
* GRM5 (120874853): metabotropic glutamate receptor 5 [K04604]
* NFKBIA (120875083): NF-kappa-B inhibitor alpha [K04734]
* RELA (120874649): transcription factor p65 [K04735]
* ERBB2 (120867212): receptor tyrosine-protein kinase erbB-2 [K05083; EC 2.7.10.1]
* INSRR (120855666): insulin receptor-related protein [K05086; EC 2.7.10.1]
* IGF1R (120875257): insulin-like growth factor 1 receptor [K05087; EC 2.7.10.1]
* PDGFRB (120863403): platelet-derived growth factor receptor beta isoform X1 [K05089; EC 2.7.10.1]
* FGFR2 (120873875): fibroblast growth factor receptor 2 isoform X1 [K05093; EC 2.7.10.1]
* PDGFC (120871511): platelet-derived growth factor C isoform X1 [K05450]
* PDGFD (120876152): platelet-derived growth factor D isoform X1 [K05450]
* IGF1 (120858659): insulin-like growth factor I isoform X1 [K05459]
* CREB1 (120854564): cyclic AMP-responsive element-binding protein 1 isoform X1 [K05870]
* PDPK1 (120873714): 3-phosphoinositide-dependent protein kinase 1 [K06276; EC 2.7.11.1]
* RB1 (120883039): retinoblastoma-associated protein [K06618]
* E2F3 (120870281): transcription factor E2F3 [K06620]
* CDKN1B (120858866): cyclin-dependent kinase inhibitor 1B [K06624]
* CDKN1A (120870199): cyclin-dependent kinase inhibitor 1 [K06625]
* CCNE1 (120873257): G1/S-specific cyclin-E1 [K06626]
* CCNE2 (120878476): G1/S-specific cyclin-E2 [K06626]
* MDM2 (120857720): E3 ubiquitin-protein ligase Mdm2 [K06643; EC 2.3.2.27]
* FOXO1 (120883089): forkhead box protein O1 [K07201]
* MTOR (120880214): serine/threonine-protein kinase mTOR [K07203; EC 2.7.11.1]
* IKBKB (120865846): inhibitor of nuclear factor kappa-B kinase subunit beta isoform X1 [K07209; EC 2.7.11.10]
* IKBKG (120881825): NF-kappa-B essential modulator isoform X1 [K07210]
* KRAS (120858492): GTPase KRas isoform X1 [K07827]
* NRAS (120856043): GTPase NRas [K07828]
* AR (120882043): androgen receptor [K08557]
* TGFA (120851642): protransforming growth factor alpha isoform X1 [K08774]
* ARAF (120882071): serine\/threonine-protein kinase A-Raf isoform X1 [K08845; EC 2.7.11.1]
* CREB5 (120877414): cyclic AMP-responsive element-binding protein 5 isoform X1 [K09047]
* CREB3L4 (120855782): cyclic AMP-responsive element-binding protein 3-like protein 4 isoform X1 [K09048]
* CREB3L3 (120864822): cyclic AMP-responsive element-binding protein 3-like protein 3 isoform X1 [K09048]
* CREB3L1 (120876928): cyclic AMP-responsive element-binding protein 3-like protein 1 isoform X1 [K09048]
* CREB3L2 (120877626): cyclic AMP-responsive element-binding protein 3-like protein 2 [K09048]
* CREB3 (120880365): cyclic AMP-responsive element-binding protein 3 isoform X1 [K09048]
* ZEB1 (120869018): zinc finger homeobox protein 1 [K09299]
* NKX3-1 (120865795): homeobox protein Nkx-3.1 [K09348]
* E2F2 (120855099): transcription factor E2F2 [K09389]
* ERG (120880528): transcriptional regulator ERG [K09435]
* HSP90B1 (120858639): endoplasmin [K09487]
* TMPRSS2 (120856770): transmembrane protease serine 2 [K09633; EC 3.4.21.122]
* SRD5A2 (120851646): 3-oxo-5-alpha-steroid 4-dehydrogenase 2 [K12344; EC 1.3.1.22]
* 120862128: folate receptor alpha-like [K13649]
* 120876731: folate receptor alpha isoform X1 [K13649]
* 120876733: folate receptor alpha-like [K13649]
* FOLH1B (120874817): putative N-acetylated-alpha-linked acidic dipeptidase isoform X1 [K14592; EC 3.4.17.21]
* SLC19A1 (120881222): reduced folate transporter [K14609]
* SLC46A1 (120866300): proton-coupled folate transporter [K14613]
* ETV5 (120872340): ets translocation variant 5 [K15593]
* SPINT1 (120853195): Kunitz-type protease inhibitor 1 [K15619]
* PDGFB (120857626): platelet-derived growth factor subunit B isoform X1 [K17386]
* E2F1 (120868702): transcription factor E2F1 [K17454]
* GSTP1 (120874784): glutathione S-transferase P [K23790; EC 2.5.1.18]
* 120874785: glutathione S-transferase P [K23790; EC 2.5.1.18]
